Mammaliicoccus sciuri MIN-176

Carbohydrate-active enzymes of this genome, by CAZy family (locus or protein name [GenBank protein]).
Taxonomy ID: 1296
Lineage: cellular organisms; Bacteria; Bacillati; Bacillota; Bacilli; Caryophanales; Staphylococcaceae; Mammaliicoccus
Glycoside Hydrolases (GH) in 26 proteins; GlycosylTransferases (GT) in 21 proteins; Carbohydrate Esterases (CE) in 1 proteins; Carbohydrate-Binding Modules (CBM) in 7 proteins

GH1
  LLZ92_12910 [UIU24846.1]
  LLZ92_00590 (AscB) [UIU26626.1]
  LLZ92_13450 [UIU24951.1]
  LLZ92_13280 [UIU24917.1]
  LLZ92_02045 [UIU25605.1]
  LLZ92_13285 (AscB) [UIU24918.1]
  LLZ92_08610 (LacG) [UIU24035.1]
GH4
  LLZ92_13330 [UIU24927.1]
  LLZ92_13160 [UIU24893.1]
GH13
  LLZ92_14600 (TreC) [UIU25150.1]
  LLZ92_01815 [UIU25560.1]
  LLZ92_03655 [UIU26647.1]
GH25
  LLZ92_13690 [UIU26705.1]
GH31
  LLZ92_06070 [UIU26344.1]
GH32
  LLZ92_05175 [UIU26196.1]
GH35
  LLZ92_01745 [UIU25549.1]
GH73
  LLZ92_10720 [UIU24430.1]
  LLZ92_03025 [UIU25788.1]
  LLZ92_06510 [UIU26421.1]
GH101
  LLZ92_09985 [UIU24291.1]
GH170
  LLZ92_02875 [UIU25759.1]
  LLZ92_02310 [UIU25655.1]
GHnc
  LLZ92_11860 [UIU24646.1]
  LLZ92_11085 [UIU24498.1]
  LLZ92_01895 [UIU25575.1]
  LLZ92_13205 [UIU24902.1]
GT2
  LLZ92_10595 [UIU24406.1]
  LLZ92_10625 [UIU24412.1]
  LLZ92_00280 [UIU25274.1]
  LLZ92_10655 [UIU24418.1]
  LLZ92_09560 [UIU24209.1]
GT4
  LLZ92_10580 [UIU24403.1]
  LLZ92_08255 (BshA) [UIU23969.1]
  LLZ92_13225 [UIU24906.1]
  LLZ92_10570 [UIU24401.1]
  LLZ92_09220 [UIU24147.1]
  LLZ92_10615 [UIU24410.1]
  LLZ92_00720 (GtfA) [UIU25356.1]
GT8
  LLZ92_00725 (GtfB) [UIU25357.1]
GT26
  LLZ92_10700 [UIU24427.1]
GT28
  LLZ92_10890 [UIU24460.1]
  LLZ92_08455 [UIU24004.1]
GT51
  LLZ92_06770 [UIU26471.1]
  LLZ92_05810 (SgtB) [UIU26321.1]
  LLZ92_08295 [UIU23977.1]
GT119
  LLZ92_04100 [UIU25992.1]
  LLZ92_10215 [UIU24334.1]
CE9
  LLZ92_06125 (NagA) [UIU26354.1]
CBM50
  LLZ92_11365 [UIU24551.1]
  LLZ92_11620 [UIU24600.1]
  LLZ92_08125 [UIU23943.1]
CBM50+CBM50
  LLZ92_02795 [UIU25743.1]
  LLZ92_04055 [UIU25983.1]
  LLZ92_12210 [UIU24712.1]
CBM50+CBM50+CBM50
  LLZ92_03695 [UIU25913.1]